Malonyl-CoA biosynthesis in Christiangramia sabulilitoris

Class: Lipid metabolism. Proteins placed by automatic annotation (unreviewed entries).

Sub-pathway: malonyl-CoA from acetyl-CoA
Step 1 of 1: biotin carboxylase (EC 6.3.4.14). Genes: accC (FGM01_05915, A0A550I8X8)
  N(6)-biotinyl-L-lysyl-[protein] + hydrogencarbonate + ATP = N(6)-carboxybiotinyl-L-lysyl-[protein] + ADP + phosphate + H(+) [RHEA:13501]
Step 1 of 1: acetyl-CoA carboxytransferase (EC 2.1.3.15). Genes: accA (FGM01_10220, A0A550HYT1), accD (FGM01_11140, A0A550HZA8)
  N(6)-carboxybiotinyl-L-lysyl-[protein] + acetyl-CoA = N(6)-biotinyl-L-lysyl-[protein] + malonyl-CoA [RHEA:54728]

Not placed at a step:
Other members. Genes: accC (FGM01_02365, A0A550I701)
